# Protein biosynthesis > organelle machinery > plastidial ribosome > small ribosomal subunit proteome > component psRPS2

Organism: Lupinus albus
Source: MapMan bin assignment (PLAZA 5.0)

Genes assigned to this bin (2):
- Lalb_Chr01g0008431
- Lalb_Chr09g0335351

Identifier: 17.7.2.2.2
Parent bin: Protein biosynthesis > organelle machinery > plastidial ribosome > small ribosomal subunit proteome
